Organism: Triticum dicoccoides
Source: MapMan bin assignment (PLAZA 5.0)

Genes assigned to this bin (1):
- TRIDC7BG035360

MapMan bin: Enzyme classification > EC_1 oxidoreductases > EC_1.16 oxidoreductase oxidizing metal ion
Identifier: 50.1.15
Parent bin: Enzyme classification > EC_1 oxidoreductases
